MapMan bin: RNA processing > RNA modification > N6-threonylcarbamoylation
Species: Panicum hallii
Database: MapMan bin assignment (PLAZA 5.0)
Identifier: 16.5.2
Parent bin: RNA processing > RNA modification
Child terms with annotated genes: RNA processing > RNA modification > N6-threonylcarbamoylation > threonylcarbamoyl-AMP synthase (SUA5) (2); RNA processing > RNA modification > N6-threonylcarbamoylation > KEOPS/EKC threonylcarbamoyl-AMP synthase complex (5); RNA processing > RNA modification > N6-threonylcarbamoylation > mitochondrial tRNA threonylcarbamoyl transferase (1); RNA processing > RNA modification > N6-threonylcarbamoylation > tRNA adenine-N6-methyltransferase (1)

RNA processing > RNA modification > N6-threonylcarbamoylation > threonylcarbamoyl-AMP synthase (SUA5) (2):
- Pahal.9G564100
- Pahal.6G277400

RNA processing > RNA modification > N6-threonylcarbamoylation > KEOPS/EKC threonylcarbamoyl-AMP synthase complex (5):
Pahal.9G245650, Pahal.3G144400, Pahal.5G145601, Pahal.5G469200, Pahal.6G279200

RNA processing > RNA modification > N6-threonylcarbamoylation > mitochondrial tRNA threonylcarbamoyl transferase (1):
Pahal.5G399800

RNA processing > RNA modification > N6-threonylcarbamoylation > tRNA adenine-N6-methyltransferase (1):
- Pahal.2G271300
